Carbon fixation pathways in prokaryotes - Apirhabdus apintestini
KEGG pathway aapt00720
Organism: Apirhabdus apintestini (Prokaryotes > Bacteria > Enterobacteria > Apirhabdus)
The steps and any description are KEGG's general ones. This genome's genes are matched to them by orthology.
Only part of this genome's gene assignments is listed here.
Class: Metabolism > Energy metabolism

Reactions:
* Succinate <=> Fumarate. Quinone + Succinate <=> Hydroquinone + Fumarate (R02164, EC 1.3.5.1). Catalysed by succinate dehydrogenase cytochrome b subunit: sdhC (QNH14_11845); succinate dehydrogenase iron-sulfur subunit: QNH14_01645.
* CO2 => Formate. CO2 + Hydrogen <=> Formate (R12754, EC 1.17.98.5). Catalysed by formate dehydrogenase (hydrogenase) / hydrogen-dependent carbon dioxide reductase: fdhF (QNH14_00350).
